Secondary metabolism > terpenoids > carotenoid biosynthesis > carotenes > lycopene epsilon cyclase (LCY-e)
Utricularia gibba, MapMan bin assignment (PLAZA 5.0)

Identifier: 9.1.6.1.5
Parent bin: Secondary metabolism > terpenoids > carotenoid biosynthesis > carotenes

Genes assigned to this bin (1):
- unitig_899.g15176
